Organism: Dictyostelium discoideum

Inferred computationally, by protein orthology, from the curated human pathway; names of forms and residue numbers follow that pathway's proteins.

Steps:

Step 1: MAOA inhibitors bind MAOA:FAD
Reaction: MAOA:FAD [mitochondrial outer membrane] + MAOA Inhibitors [cytosol] → MAOA:FAD:MAOA Inhibitors [mitochondrial outer membrane]
Where:
  MAOA:FAD = complex of Homologues of MAOA, FAD(3-)
  Homologues of MAOA = any of MAOA, MAOA (maoD), maoB-1, maoC-1
  MAOA Inhibitors = any of GNF-Pf-695, pirlindole, Parnate®, selegiline, toloxatone, isocarboxazid, bifemelane
  GNF-Pf-695 = moclobemide [Guide to Pharmacology:7428]
  pirlindole = pirlindole [Guide to Pharmacology:6638]
  Parnate® = tranylcypromine [Guide to Pharmacology:5281]
  selegiline = selegiline [Guide to Pharmacology:6639]
  toloxatone = toloxatone [PubChem Compound:34521]
  isocarboxazid = isocarboxazid [Guide to Pharmacology:7204]
  bifemelane = bifemelane [Guide to Pharmacology:11742]
  MAOA:FAD:MAOA Inhibitors = complex of MAOA:FAD, MAOA Inhibitors
PMID: 18426226, 8875133, 21680183, 9564636, 31045589, 15110846, 26316187, 1705137, 21200377

Participating genes (sub-pathways included) (4): maoA, maoB-1, maoC-1, maoD

Pathway: Clearance of dopamine
Reactome R-DDI-379401

Parent pathway: Neurotransmitter clearance
Sub-pathways:
- Enzymatic degradation of Dopamine by monoamine oxidase
- Enzymatic degradation of dopamine by COMT